Benzoate degradation in Providencia stuartii MRSN 2154
Subsystem of AGORA2 Providencia stuartii MRSN 2154, a genome-scale metabolic model of Providencia stuartii MRSN 2154, version 2.01. It holds 4 reactions and 2 genes.
Reactions are grouped by the subsystem they have in other AGORA2 strains.

- benzoate + H+ + NADH + O2 → cis-1,2-dihydroxycyclohexa-3,5-diene-1-carboxylate + NAD+ in the cytoplasm. benzoate 1,2-dioxygenase (EC 1.14.12.10), encoded by nirD.
- benzoate + H+ + NADPH + O2 → cis-1,2-dihydroxycyclohexa-3,5-diene-1-carboxylate + NADP+ in the cytoplasm. Benzoate 1,2-dioxygenase, NADP (EC 1.14.12.10), encoded by nirD.
- Benzoylformate + H+ ⇌ Benzaldehyde + CO2 in the cytoplasm. benzoylformate carboxy-lyase, encoded by S70_RS07290.
- benzoate + H+ + NADH + O2 → 1,2-Dihydroxycyclohexa-3,5-diene-1-carboxylate + NAD+ in the cytoplasm. benzoate,NADH:oxygen oxidoreductase (1,2-hydroxylating), encoded by nirD.

Genes: nirD, S70_RS07290